# Glutathione metabolism - Australozyma saopauloensis
KEGG pathway asau00480
Organism: Australozyma saopauloensis (Eukaryotes > Fungi > Ascomycetes > Pichiomycetes)
Genes are placed on KEGG's reference pathway by orthology. The organism may not use every step.
Class: Metabolism > Metabolism of other amino acids

Glutathione biosynthesis, glutamate => glutathione (module M00118, partly present):
(1) L-Glutamate => gamma-L-Glutamyl-L-cysteine. ATP + L-Glutamate + L-Cysteine <=> ADP + Orthophosphate + gamma-L-Glutamyl-L-cysteine (R00894, EC 6.3.2.2). Catalysed by glutamate---cysteine ligase catalytic subunit: GCS1 (88172335).
(2) gamma-L-Glutamyl-L-cysteine => Glutathione. ATP + gamma-L-Glutamyl-L-cysteine + Glycine <=> ADP + Orthophosphate + Glutathione (R00497, EC 6.3.2.3). Catalysed by glutathione synthase: GSH2 (88173633).

Further reactions:
- 5-Oxoproline => L-Glutamate. ATP + 5-Oxoproline + 2 H2O <=> ADP + Orthophosphate + L-Glutamate (R00251, EC 3.5.2.9). Catalysed by 5-oxoprolinase (ATP-hydrolysing): HYU1 (88172697).
- NADPH + Glutathione disulfide => NADP+ + Glutathione. 2 Glutathione + NADP+ <=> Glutathione disulfide + NADPH + H+ (R00115, EC 1.8.1.7). Catalysed by glutathione reductase (NADPH): GLR1 (88172196).
- Glutathione => Cys-Gly + L-Glutamate. Glutathione + H2O <=> Cys-Gly + L-Glutamate (R00494, EC 3.4.19.13). Catalysed by gamma-glutamyltranspeptidase / glutathione hydrolase: ECM38 (88174104), CIS2 (88175234).
- Cys-Gly => Glycine + L-Cysteine. Cys-Gly + H2O <=> L-Cysteine + Glycine (R00899, EC 3.4.13.-). Catalysed by Cys-Gly metallodipeptidase DUG1: PUMCH_004748 (88175808).
- Glutathione + L-Amino acid => (5-L-Glutamyl)-L-amino acid + Cys-Gly. Glutathione + L-Amino acid <=> Cys-Gly + (5-L-Glutamyl)-L-amino acid (R01262, EC 2.3.2.2). Catalysed by gamma-glutamyltranspeptidase / glutathione hydrolase: ECM38, CIS2.
- RX + Glutathione => R-S-Glutathione. RX + Glutathione <=> Halide + R-S-Glutathione (R03522, EC 2.5.1.18). Catalysed by glutathione S-transferase: URE2 (88175077).
- R-S-Glutathione => R-S-Cysteinylglycine + L-Glutamate. R-S-Glutathione + H2O <=> R-S-Cysteinylglycine + L-Glutamate (R03916, EC 2.3.2.2). Catalysed by gamma-glutamyltranspeptidase / glutathione hydrolase: ECM38, CIS2.
- R-S-Cysteinylglycine => S-Substituted L-cysteine + Glycine. R-S-Cysteinylglycine + H2O <=> S-Substituted L-cysteine + Glycine (R04951, EC 3.4.13.-). Catalysed by Cys-Gly metallodipeptidase DUG1: PUMCH_004748.
- Glutathione <=> Cys-Gly + 5-Oxoproline (R11861, EC 4.3.2.7). Catalysed by glutathione-specific gamma-glutamylcyclotransferase: PUMCH_003992 (88175055).
- Glutathione => Glutathione disulfide. 2 Glutathione + ROOH <=> Glutathione disulfide + H2O + ROH (R12578, EC 1.11.1.27). Catalysed by glutaredoxin/glutathione-dependent peroxiredoxin: PRX1 (88172242), PUMCH_003714 (88174777).
- Spermidine => Spermine. S-Adenosylmethioninamine + Spermidine <=> 5'-Methylthioadenosine + Spermine (R02869, EC 2.5.1.22). Catalysed by spermine synthase: PUMCH_004064 (88175126).
- Tryparedoxin => Tryparedoxin disulfide. 2'-Deoxyribonucleoside diphosphate + Tryparedoxin disulfide + H2O <=> Ribonucleoside diphosphate + Tryparedoxin (R08363, EC 1.17.4.1). Catalysed by ribonucleoside-diphosphate reductase subunit M1: RNR3 (88171204), RNR1 (88173137); ribonucleoside-diphosphate reductase subunit M2: RNR21 (88171262).
- Trypanothione => Trypanothione disulfide. 2'-Deoxyribonucleoside diphosphate + Trypanothione disulfide + H2O <=> Ribonucleoside diphosphate + Trypanothione (R08364, EC 1.17.4.1). Catalysed by ribonucleoside-diphosphate reductase subunit M1: RNR3, RNR1; ribonucleoside-diphosphate reductase subunit M2: RNR21.
- NADP+ => NADPH. Isocitrate + NADP+ <=> 2-Oxoglutarate + CO2 + NADPH + H+ (R00267, EC 1.1.1.42). Catalysed by isocitrate dehydrogenase: IDP2 (88171498), IDP1 (88171594).
- NADP+ => NADPH. 6-Phospho-D-gluconate + NADP+ <=> D-Ribulose 5-phosphate + CO2 + NADPH + H+ (R01528, EC 1.1.1.44). Catalysed by 6-phosphogluconate dehydrogenase: GND1 (88173732).
- NADP+ => NADPH. beta-D-Glucose 6-phosphate + NADP+ <=> D-Glucono-1,5-lactone 6-phosphate + NADPH + H+ (R02736, EC 1.1.1.363, 1.1.1.49). Catalysed by glucose-6-phosphate 1-dehydrogenase: ZWF1 (88175796).
- L-Ornithine => Putrescine. L-Ornithine <=> Putrescine + CO2 (R00670, EC 4.1.1.17). Catalysed by ornithine decarboxylase: SPE1 (88171247).
- Putrescine => Spermidine. S-Adenosylmethioninamine + Putrescine <=> 5'-Methylthioadenosine + Spermidine (R01920, EC 2.5.1.16). Catalysed by spermidine synthase: SPE3 (88172555).
- Cadaverine => Aminopropylcadaverine. S-Adenosylmethioninamine + Cadaverine <=> 5'-Methylthioadenosine + Aminopropylcadaverine (R08359, EC 2.5.1.16). Catalysed by spermidine synthase: SPE3.
